Phenylalanine metabolism in Photobacterium phosphoreum
Subsystem of Photobacterium_phosphoreum_S17_bc13_testmultiplegenomes (TheMEMOLab/SalmonMicrobialGenomeAtlas_SMGA), a genome-scale metabolic model of Photobacterium phosphoreum. It holds 3 reactions and 11 genes.
The model file names no subsystems; reactions are grouped by the subsystem or pathway that their identifiers have in BiGG, VMH, KEGG or MetaCyc, so a group may be only a fragment of its pathway.

1. acetaldehyde NAD plus oxidoreductase CoA acetylating, EC 1.2.1.10
   Nicotinamide adenine dinucleotide + Coenzyme A + Acetaldehyde <=> H+ + Nicotinamide adenine dinucleotide - reduced + Acetyl-CoA  (cytosol)
   Genes: (Photobacterium_phosphoreum_S17_bc13__testmultiplegenomes.RAST.CDS.3016 or Photobacterium_phosphoreum_S17_bc13__testmultiplegenomes.RAST.CDS.3254 or Photobacterium_phosphoreum_S17_bc13__testmultiplegenomes.RAST.CDS.3253 or Photobacterium_phosphoreum_S17_bc13__testmultiplegenomes.RAST.CDS.2973 or Photobacterium_phosphoreum_S17_bc13__testmultiplegenomes.RAST.CDS.1587 or Photobacterium_phosphoreum_S17_bc13__testmultiplegenomes.RAST.CDS.1580) or Photobacterium_phosphoreum_S17_bc13__testmultiplegenomes.RAST.CDS.2973

2. L Phenylalanine 2 oxoglutarate aminotransferase, EC 2.6.1.1, 2.6.1.5, 2.6.1.57
   2-Oxoglutarate + L-Phenylalanine <=> L-Glutamate + Phenylpyruvate  (cytosol)
   Genes: Photobacterium_phosphoreum_S17_bc13__testmultiplegenomes.RAST.CDS.2961 or (Photobacterium_phosphoreum_S17_bc13__testmultiplegenomes.RAST.CDS.102 or Photobacterium_phosphoreum_S17_bc13__testmultiplegenomes.RAST.CDS.4107)

3. S 3 hydroxyacyl CoA NAD plus oxidoreductase, EC 1.1.1.157, 1.1.1.35
   4 H+ + Nicotinamide adenine dinucleotide + (3S)-3-Hydroxyadipyl-CoA <=> Nicotinamide adenine dinucleotide - reduced + 3-Oxoadipyl-CoA  (cytosol)
   Genes: Photobacterium_phosphoreum_S17_bc13__testmultiplegenomes.RAST.CDS.2814 or Photobacterium_phosphoreum_S17_bc13__testmultiplegenomes.RAST.CDS.2002

Genes: Photobacterium_phosphoreum_S17_bc13__testmultiplegenomes.RAST.CDS.3016, Photobacterium_phosphoreum_S17_bc13__testmultiplegenomes.RAST.CDS.3254, Photobacterium_phosphoreum_S17_bc13__testmultiplegenomes.RAST.CDS.3253, Photobacterium_phosphoreum_S17_bc13__testmultiplegenomes.RAST.CDS.2973, Photobacterium_phosphoreum_S17_bc13__testmultiplegenomes.RAST.CDS.1587, Photobacterium_phosphoreum_S17_bc13__testmultiplegenomes.RAST.CDS.1580, Photobacterium_phosphoreum_S17_bc13__testmultiplegenomes.RAST.CDS.2961, Photobacterium_phosphoreum_S17_bc13__testmultiplegenomes.RAST.CDS.102, Photobacterium_phosphoreum_S17_bc13__testmultiplegenomes.RAST.CDS.4107, Photobacterium_phosphoreum_S17_bc13__testmultiplegenomes.RAST.CDS.2814, Photobacterium_phosphoreum_S17_bc13__testmultiplegenomes.RAST.CDS.2002